Hyaluronan biosynthesis in Sinocyclocheilus anshuiensis

Class: Glycan biosynthesis. Proteins placed by automatic annotation (unreviewed entries).

Member: hyaluronan synthase (EC 2.4.1.212). Genes: LOC107685568 (A0A671M7F9), LOC107673001 (A0A671PWD5)
  N-acetyl-beta-D-glucosaminyl-(1->4)-[hyaluronan](n) + UDP-alpha-D-glucuronate = [hyaluronan](n+1) + UDP + H(+) [RHEA:12528]
  [hyaluronan](n) + UDP-N-acetyl-alpha-D-glucosamine = N-acetyl-beta-D-glucosaminyl-(1->4)-[hyaluronan](n) + UDP + H(+) [RHEA:20465]
